Organism: Musa acuminata
Source: MapMan bin assignment (PLAZA 5.0)

Genes assigned to this bin (1):
- Ma08_g22760

MapMan bin: Solute transport > carrier-mediated transport > APC superfamily > aromatic amino acid transporter (HAAAP)
Identifier: 24.2.3.8
Parent bin: Solute transport > carrier-mediated transport > APC superfamily
